# Bacterial secretion system - Methylobacter arcticus
KEGG pathway maac03070
Organism: Methylobacter arcticus (Prokaryotes > Bacteria > other Gammaproteobacteria > Methylobacter)
Projected from a reference pathway through KEGG orthologs, so not all of it need apply to this organism.
Only part of this genome's gene assignments is listed here.
Class: Environmental Information Processing > Membrane transport

## Genes
  gspE (ABXJ76_00145): general secretion pathway protein E [K02454; EC 7.4.2.8]
  gspG (ABXJ76_00155): general secretion pathway protein G [K02456]
  secG (ABXJ76_14430): preprotein translocase subunit SecG [K03075]
